A KEGG organism pathway
Organism: Vibrio campbellii ATCC BAA-1116 (Prokaryotes > Bacteria > other Gammaproteobacteria > Vibrio)
Genes are placed on KEGG's reference pathway by orthology. The organism may not use every step.

## Reaction sequence 1
1. Acetyl-CoA <=> Acetyl phosphate. Acetyl-CoA + Orthophosphate <=> CoA + Acetyl phosphate (R00230, EC 2.3.1.8). Catalysed by phosphate acetyltransferase: M892_16255.
2. Acetyl phosphate <=> Acetate. ATP + Acetate <=> ADP + Acetyl phosphate (R00315, EC 2.7.2.1). Catalysed by acetate kinase: M892_16260.

## Reaction sequence 2 (genes listed for only part of it)
1. Acetyl-CoA => Pyruvate. Reaction R01196 or R10866. No gene is listed for this step.
2. Pyruvate => Phosphoenolpyruvate. ATP + Pyruvate + H2O <=> AMP + Phosphoenolpyruvate + Orthophosphate (R00199, EC 2.7.9.2). Catalysed by pyruvate, water dikinase: M892_19725.
3. Phosphoenolpyruvate => Oxaloacetate. Orthophosphate + Oxaloacetate <=> H2O + Phosphoenolpyruvate + CO2 (R00345, EC 4.1.1.31). Catalysed by phosphoenolpyruvate carboxylase: M892_12400.
4. Oxaloacetate => (S)-Malate. (S)-Malate + NAD+ <=> Oxaloacetate + NADH + H+ (R00342, EC 1.1.1.37). Catalysed by malate dehydrogenase: M892_08890.
5. (S)-Malate <=> Fumarate. (S)-Malate <=> Fumarate + H2O (R01082, EC 4.2.1.2). Catalysed by fumarate hydratase, class I: M892_03640; fumarate hydratase, class II: M892_11790.
6. Fumarate <=> Succinate. Quinone + Succinate <=> Hydroquinone + Fumarate (R02164, EC 1.3.5.1). Catalysed by succinate dehydrogenase flavoprotein subunit: sdhA (M892_06260); succinate dehydrogenase iron-sulfur subunit: M892_06255; succinate dehydrogenase cytochrome b subunit: sdhC (M892_06270); succinate dehydrogenase membrane anchor subunit: sdhD (M892_06265); succinate dehydrogenase flavoprotein subunit: M892_11955; succinate dehydrogenase iron-sulfur subunit: M892_11950; succinate dehydrogenase subunit C: M892_11945; succinate dehydrogenase subunit D: M892_11940.
7. Succinate => Succinyl-CoA. ATP + Succinate + CoA <=> ADP + Orthophosphate + Succinyl-CoA (R00405, EC 6.2.1.5). Catalysed by succinyl-CoA synthetase alpha subunit: M892_06235; succinyl-CoA synthetase beta subunit: sucC (M892_06240).
8. Succinyl-CoA => 2-Oxoglutarate. Reaction R01197. No gene is listed for this step.
9. 2-Oxoglutarate => Isocitrate. Isocitrate + NADP+ <=> 2-Oxoglutarate + CO2 + NADPH + H+ (R00267, EC 1.1.1.42). Catalysed by isocitrate dehydrogenase: M892_05310.
10. Isocitrate => cis-Aconitate. Isocitrate <=> cis-Aconitate + H2O (R01900, EC 4.2.1.3). Catalysed by aconitate hydratase 2 / 2-methylisocitrate dehydratase: M892_13885.
11. cis-Aconitate => Citrate. Citrate <=> cis-Aconitate + H2O (R01325, EC 4.2.1.3). Catalysed by aconitate hydratase 2 / 2-methylisocitrate dehydratase: M892_13885.
12. Citrate => (3S)-Citryl-CoA. Reaction R01322. No gene is listed for this step.
13. (3S)-Citryl-CoA => Oxaloacetate + Acetyl-CoA. Reaction R00354. No gene is listed for this step.

## Further reactions
  Acetyl-CoA => Malonyl-CoA. ATP + Acetyl-CoA + HCO3- <=> ADP + Orthophosphate + Malonyl-CoA (R00742, EC 6.4.1.2). Catalysed by acetyl-CoA carboxylase, biotin carboxylase subunit: M892_11750; acetyl-CoA carboxylase carboxyl transferase subunit alpha: M892_14970; acetyl-CoA carboxylase carboxyl transferase subunit beta: M892_15555, M892_21775; acetyl-CoA carboxylase biotin carboxyl carrier protein: M892_11755.
  Acetoacetyl-CoA => Acetyl-CoA. 2 Acetyl-CoA <=> CoA + Acetoacetyl-CoA (R00238, EC 2.3.1.9). Catalysed by acetyl-CoA C-acetyltransferase: M892_04975, M892_24065, M892_24535.
  Formate + Tetrahydrofolate => 10-Formyltetrahydrofolate. Tetrahydrofolate + Formate + ATP <=> ADP + Orthophosphate + 10-Formyltetrahydrofolate (R00943, EC 6.3.4.3). Catalysed by formate--tetrahydrofolate ligase: M892_22095.
  10-Formyltetrahydrofolate => 5,10-Methenyltetrahydrofolate. 5,10-Methenyltetrahydrofolate + H2O <=> 10-Formyltetrahydrofolate + H+ (R01655, EC 3.5.4.9). Catalysed by methylenetetrahydrofolate dehydrogenase (NADP+) / methenyltetrahydrofolate cyclohydrolase: M892_06090.
  5,10-Methenyltetrahydrofolate => 5,10-Methylenetetrahydrofolate. 5,10-Methylenetetrahydrofolate + NADP+ <=> 5,10-Methenyltetrahydrofolate + NADPH (R01220, EC 1.5.1.5). Catalysed by methylenetetrahydrofolate dehydrogenase (NADP+) / methenyltetrahydrofolate cyclohydrolase: M892_06090.
  5,10-Methylenetetrahydrofolate => 5-Methyltetrahydrofolate. 5-Methyltetrahydrofolate + NAD+ <=> 5,10-Methylenetetrahydrofolate + NADH + H+ (R07168, EC 1.5.1.54). Catalysed by methylenetetrahydrofolate reductase (NADH): metF (M892_12390).
  Acetate => Acetyl-CoA. ATP + Acetate + CoA <=> AMP + Diphosphate + Acetyl-CoA (R00235, EC 6.2.1.1). Catalysed by acetyl-CoA synthetase: M892_04955, M892_11765.

The pathway described above: Carbon fixation pathways in prokaryotes - Vibrio campbellii ATCC BAA-1116
KEGG pathway vca00720
Class: Metabolism > Energy metabolism

Carbon fixation is an important pathway for autotrophs living in various environments. Plants and cyanobacteria fix CO2 as organic compounds using solar energy mainly by the reductive pentose phosphate cycle (also called Calvin cycle, Calvin-Benson cycle, or Calvin-Benson-Bassham cycle). There are, at least, five additional carbon fixation pathways known to exist in autotrophic bacteria and archaea, which differ in reducing compounds, energy source, and oxygen sensitivity of enzymes. (i) The reductive citric acid cycle (Arnon-Buchanan cycle) is found in microaerophiles and anaerobes, such as green sulfur bacteria. In one complete turn of this cycle, four molecules of CO2 are fixed by the enzymes that are sensitive to oxygen, resulting in the production of one molecule of oxaloacetate, which is itself an intermediate of the cycle. (ii) The reductive acetyl-CoA pathway (Wood-Ljungdahl pathway) is found in strictly anaerobic bacteria and archaea (Proteobacteria, Planctomycetes, Spirochaetes, and Euryarchaeota), some of which are methane-forming. A bifunctional enzyme, carbon monoxide dehydrogenase/acetyl-CoA synthase, catalyzes the reactions from CO2 to CO and from CO2 to a methyl group, and then to generate acetyl-CoA. (iii) The 3-hydroxypropionate bicycle is found in some green non-sulphur bacteria of the family Chloroflexaceae. In one complete turn of this bicycle, three molecules of bicarbonate are converted into one molecule of pyruvate. In addition, this bicycle provides the secondary benefit of useful intermediates for biosynthesis: acetyl-CoA, glyoxylate, and succinyl-CoA. (iv) The hydroxypropionate-hydroxybutyrate cycle is found in aerobic Crenarchaeota, Acidianus, Metallosphaera, and Sulfolobales. Some of the intermediates and the carboxylation reactions are the same as in the 3-hydroxypropionate bicycle. One complete turn of this cycle generates two molecules of acetyl-CoA, one of which is reutilized in the the cycle and the other is removed for cell material biosynthesis. (v) The dicarboxylate-hydroxybutyrate cycle was named after its intermediates: succinate (a kind of dicarboxylate) and hydroxybutyrate. This cycle has been found only in Ignicoccus hospitals, a strictly anaerobic hyperthermophilic archaea. Recent genome study suggests that this cycle may exist in Desulfurococcales (to which Ignicoccus belongs) and Thermoproteales (a taxon close to the origin of archaea). The first half of the cycle, from acetyl-CoA to succinate-CoA, corresponds to the reductive citric acid cycle and the latter half of the cycle, from succinate-CoA to two molecules of acetyl-CoA, corresponds to the hydroxypropionate-hydroxybutyrate cycle.

## Modules complete in this genome
  Phosphate acetyltransferase-acetate kinase pathway, acetyl-CoA => acetate (M00579)
